RNA processing > organelle machinery > pre-mRNA splicing > plastidial RNA splicing > group-II intron splicing > cPTH splicing factor
Aegilops tauschii, MapMan bin assignment (PLAZA 5.0)

Identifier: 16.11.4.1.1.10
Parent bin: RNA processing > organelle machinery > pre-mRNA splicing > plastidial RNA splicing > group-II intron splicing

Genes assigned to this bin (2):
- AET1Gv20896500
- AET3Gv20629400
